Coenzyme metabolism > iron-sulfur cluster assembly machinery > plastidial SUF system > assembly phase > SUF-BCD scaffold complex > component SUF-C
Durio zibethinus, MapMan bin assignment (PLAZA 5.0)

Identifier: 7.11.1.1.1.2
Parent bin: Coenzyme metabolism > iron-sulfur cluster assembly machinery > plastidial SUF system > assembly phase > SUF-BCD scaffold complex

Genes assigned to this bin (1):
- Duzib128G1182
